Crocetin biosynthesis

Organism: Humulus lupulus
Source: Plant Reactome R-HLH-1119404

Inferred computationally, by protein orthology, from the curated rice pathway; names of forms and residue numbers follow that pathway's proteins.

Part of: Secondary metabolism

Steps:

Step 1. zeaxanthin+O2->crocetin dialdehyde+hydroxy-beta-cyclocitral
Reaction: zeaxanthin + O2 -> crocetin dialdehyde + hydroxy-beta-cyclocitral
Takes place in: cytosol
Catalysed by: Homologues of zeaxanthin cleavage dioxygenase (LOC_OS10G08980.1)
Where:
  Homologues of zeaxanthin cleavage dioxygenase (LOC_OS10G08980.1) = any of HUMLU_hap_005961F.g15.t1, HUMLU_hap_005961F.g19.t3

Genes (2): HUMLU_hap_005961F.g15.t1, HUMLU_hap_005961F.g19.t3